A KEGG organism pathway
Organism: Flagellimonas oceani (Prokaryotes > Bacteria > Bacteroidota > Flagellimonas)
Genes are placed on KEGG's reference pathway by orthology. The organism may not use every step.

Reaction sequence 1
Step 1: Propanoyl-CoA => (S)-Methylmalonyl-CoA. ATP + Propanoyl-CoA + HCO3- <=> ADP + Orthophosphate + (S)-Methylmalonyl-CoA (R01859, EC 6.4.1.3). Catalysed by propionyl-CoA carboxylase beta subunit: GVT53_10880.
Step 2: (S)-Methylmalonyl-CoA <=> (R)-Methylmalonyl-CoA. (R)-Methylmalonyl-CoA <=> (S)-Methylmalonyl-CoA (R02765, EC 5.1.99.1). Catalysed by methylmalonyl-CoA/ethylmalonyl-CoA epimerase: mce (GVT53_17130).
Step 3: (R)-Methylmalonyl-CoA <=> Succinyl-CoA (R00833, EC 5.4.99.2). Catalysed by methylmalonyl-CoA mutase: GVT53_10905, scpA (GVT53_10910).

Further reactions
* Propanoyl-CoA <=> Propenoyl-CoA. Propanoyl-CoA + Oxygen <=> Propenoyl-CoA + Hydrogen peroxide (R12356, EC 1.3.3.6). Catalysed by acyl-CoA oxidase: GVT53_20725.
* 3-Oxopropanoate => Acetyl-CoA. 3-Oxopropanoate + CoA + NAD+ <=> Acetyl-CoA + CO2 + NADH + H+ (R00705, EC 1.2.1.18, 1.2.1.27). Catalysed by malonate-semialdehyde dehydrogenase (acetylating) / methylmalonate-semialdehyde dehydrogenase: GVT53_10540.
* 3-Oxopropanoate => Acetyl-CoA. 3-Oxopropanoate + CoA + NADP+ <=> Acetyl-CoA + CO2 + NADPH + H+ (R00706, EC 1.2.1.18). Catalysed by malonate-semialdehyde dehydrogenase (acetylating) / methylmalonate-semialdehyde dehydrogenase: GVT53_10540.
* (Z)-But-2-ene-1,2,3-tricarboxylate <=> (2S,3R)-3-Hydroxybutane-1,2,3-tricarboxylate. (2S,3R)-3-Hydroxybutane-1,2,3-tricarboxylate <=> (Z)-But-2-ene-1,2,3-tricarboxylate + H2O (R04425, EC 4.2.1.99). Catalysed by aconitate hydratase A / 2-methylisocitrate dehydratase: GVT53_02005.
* Propanoyl-CoA <=> Propionyladenylate. Propionyladenylate + CoA <=> AMP + Propanoyl-CoA (R00926, EC 6.2.1.1). Catalysed by acetyl-CoA synthetase: acs (GVT53_11580).
* Propionyladenylate <=> Propanoate. ATP + Propanoate <=> Diphosphate + Propionyladenylate (R01354, EC 6.2.1.1). Catalysed by acetyl-CoA synthetase: acs.
* Thiamin diphosphate + 2-Oxobutanoate => 2-(alpha-Hydroxypropyl)thiamine diphosphate. 2-Oxobutanoate + Thiamin diphosphate <=> 2-(alpha-Hydroxypropyl)thiamine diphosphate + CO2 (R10996, EC 1.2.4.4). Catalysed by 2-oxoisovalerate dehydrogenase E1 component: GVT53_07835.
* 2-(alpha-Hydroxypropyl)thiamine diphosphate + Enzyme N6-(lipoyl)lysine <=> Enzyme N6-(S-propyldihydrolipoyl)lysine + Thiamin diphosphate (R10997, EC 1.2.4.4). Catalysed by 2-oxoisovalerate dehydrogenase E1 component: GVT53_07835.
* Enzyme N6-(dihydrolipoyl)lysine => Enzyme N6-(lipoyl)lysine. Enzyme N6-(dihydrolipoyl)lysine + NAD+ <=> Enzyme N6-(lipoyl)lysine + NADH + H+ (R07618, EC 1.8.1.4). Catalysed by dihydrolipoyl dehydrogenase: lpdA (GVT53_03385), lpdA (GVT53_08245).
* Propanoate <=> Propanoyl phosphate. ATP + Propanoate <=> ADP + Propanoyl phosphate (R01353, EC 2.7.2.1). Catalysed by acetate kinase: GVT53_12355.
* Acetyl-CoA => Malonyl-CoA. ATP + Acetyl-CoA + HCO3- <=> ADP + Orthophosphate + Malonyl-CoA (R00742, EC 6.4.1.2). Catalysed by acetyl-CoA carboxylase, biotin carboxylase subunit: accC (GVT53_16660); acetyl-CoA carboxylase carboxyl transferase subunit alpha: GVT53_03025; acetyl-CoA carboxylase carboxyl transferase subunit beta: GVT53_01050; acetyl-CoA carboxylase biotin carboxyl carrier protein: accB (GVT53_16655).
* (S)-Methylmalonate semialdehyde => Propanoyl-CoA. (S)-Methylmalonate semialdehyde + CoA + NAD+ <=> Propanoyl-CoA + CO2 + NADH + H+ (R00935, EC 1.2.1.27). Catalysed by malonate-semialdehyde dehydrogenase (acetylating) / methylmalonate-semialdehyde dehydrogenase: GVT53_10540.
* Succinate <=> Succinyl-CoA. ATP + Succinate + CoA <=> ADP + Orthophosphate + Succinyl-CoA (R00405, EC 6.2.1.5). Catalysed by succinyl-CoA synthetase alpha subunit: sucD (GVT53_07365); succinyl-CoA synthetase beta subunit: sucC (GVT53_11445).
* (S)-Lactaldehyde <=> Methylglyoxal. (S)-Lactaldehyde + NADP+ <=> Methylglyoxal + NADPH + H+ (R02260, EC 1.1.1.283). Catalysed by methylglyoxal/glyoxal reductase: GVT53_17735.

This pathway is Propanoate metabolism - Flagellimonas oceani.
KEGG pathway mut00640
Class: Metabolism > Carbohydrate metabolism
